L-arabinose degradation via L-ribulose in Blautia hydrogenotrophica DSM 10507

Class: Carbohydrate degradation. Proteins placed by automatic annotation (unreviewed entries).

Sub-pathway: D-xylulose 5-phosphate from L-arabinose (bacterial route)
Step 1 of 3: L-arabinose isomerase (EC 5.3.1.4). Genes: araA (RUMHYD_03373, C0CR60)
  beta-L-arabinopyranose = L-ribulose [RHEA:14821]
